# Vesicle trafficking > Golgi-ER retrograde trafficking > Coat protein I (COPI) coatomer machinery > coat protein complex > subunit alpha

Organism: Oryza alta
Source: MapMan bin assignment (PLAZA 5.0)

Genes assigned to this bin (6):
GWHGAZTO076237, GWHGAZTO096592, GWHGAZTO076238, GWHGAZTO050147, GWHGAZTO026303, GWHGAZTO026298

Identifier: 22.2.1.1.1
Parent bin: Vesicle trafficking > Golgi-ER retrograde trafficking > Coat protein I (COPI) coatomer machinery > coat protein complex
